putrescine biosynthesis III

Organism: Brassica oleracea var. capitata
Source: Boleracea_capitataCyc enzyme list, placed on PMN pathways by enzyme name (computationally predicted pathway/genome database)

Identifier: PWY-46
Synonyms: ODC pathway
Pathway class: Putrescine Biosynthesis
Part of: superpathway of polyamine biosynthesis II
Linked pathways: putrescine -> spermidine biosynthesis I
Evidence in the reference record: experimental

Summary (from the reference record of this pathway):
General Backround The polyamines (the most common of which are putrescine, spermidine, and spermine) are a group of positively charged organic polycations that are involved in many biological processes, including binding to nucleic acids, stabilizing membranes, and stimulating several enzymes [PMID 3157043, 4873311, 1409623, 2185470]. While it is clear that polyamines are essential for normal cell growth, we still do not fully understand their specific molecular functions in vivo [PMID 3157043]. putrescine and spermidine are found in all life forms, and spermine is found mostly in eukaryotes. putrescine can be formed either directly from L-ornithine by ornithine decarboxylase (ODC) (see putrescine biosynthesis III) or indirectly from L-arginine by arginine decarboxylase (ADC) (see putrescine biosynthesis I and putrescine biosynthesis II). While the ODC pathway was considered the only mammalian pathway for polyamine biosynthesis, recently the presence of the ADC pathway in mammals has been demonstrated [PMID 11804860, 14738999]. In higher plants the presence of both pathways has been known for some time [PMID 11537482]. In bacteria, both pathways are common, and are often found side by side in the same organism [PMID 3157043]. About This Pathway In the ODC pathway putrescine is generated in a single reaction from L-ornithine by the enzyme ornithine decarboxylase. L-ornithine can be decarboxylated into putrescine for two purposes - either anabolically, for the generation of putrescine as a polyamine on its own, or as a precursor of spermidine, or catabolically, as a carbon and nitrogen source. Catabolic L-ornithine degradation is illustrated in the pathway superpathway of ornithine degradation. Enteric bacteria possess two forms of ornithine decarboxylase, a biosynthetic (or constitutive) form (for example, ornithine decarboxylase, biosynthetic), apparently present in all strains of Escherichia coli, and a biodegradative (or inducible) form (for example, ornithine decarboxylase, degradative), which is present in only some strains of Escherichia coli [PMID 3157043, 1939141]. Other organisms, such as Pseudomonas aeruginosa appear to have only a single ornithine decarboxylase, which is regulated in a complex manner to ensure proper expression for both polyamine biosynthesis and catabolism. Biosynthetic ornithine decarboxylase is inhibited by both putrescine and spermidine, and is activated by GTP and other nucleotides [PMID 4370496]. A synthetic compound, difluoromethylornithine, is a very potent mechanism-based (suicide) irreversible inhibitor of most ornithine decarboxylases, which has attracted much attention [PMID 6421528]. Interestingly, the Escherichia coli K-12 enzyme is completely immune to this inhibitor [PMID 6800359]. The formation of putrescine by the catalytic action of ornithine decarboxylase in Saccharomyces cerevisiae has been determined utilizing null mutants of the encoding gene (Δspe1) which are unable to grow but can be rescued by addition of polyamines to the growth medium [PMID 7929015, 7492339]. The regulation of the ornithine decarboxylase activity in yeast has been proposed to occur via an antizyme-like mechanism which controls the degradation of the enzyme [PMID 11535806].

Reaction steps:
1. H2O + L-arginine => urea + L-ornithine (EC 3.5.3.1; ARGINASE-RXN)
   enzyme: arginase, encoded by Bol025605
2. L-ornithine + H+ => putrescine + CO2 (EC 4.1.1.17; ORNDECARBOX-RXN)
   no enzyme is linked to this step in the database

Genes (1): Bol025605
